Pathway: Glycerolipid metabolism - Castellaniella sp. MT123
KEGG pathway cast00561
Organism: Castellaniella sp. MT123 (Prokaryotes > Bacteria > Betaproteobacteria > Castellaniella)
Projected from a reference pathway through KEGG orthologs, so not all of it need apply to this organism.
Only part of this genome's gene assignments is listed here.
Class: Metabolism > Lipid metabolism

## Reactions
  Glycerol => sn-Glycerol 3-phosphate. ATP + Glycerol <=> ADP + sn-Glycerol 3-phosphate (R00847, EC 2.7.1.30). Catalysed by glycerol kinase: glpK (ABCV34_05865).
